Pathway: Naphthalene degradation - Thauera humireducens Piv1
KEGG pathway thau00626
Organism: Thauera humireducens Piv1 (Prokaryotes > Bacteria > Betaproteobacteria > Thauera)
The steps and any description are KEGG's general ones. This genome's genes are matched to them by orthology.
Class: Metabolism > Xenobiotics biodegradation and metabolism

[Reactions]
1-Hydroxymethylnaphthalene => 1-Naphthaldehyde. 1-Hydroxymethylnaphthalene + NAD+ <=> 1-Naphthaldehyde + NADH + H+ (R06917, EC 1.1.1.1). Catalysed by S-(hydroxymethyl)glutathione dehydrogenase / alcohol dehydrogenase: frmA (C4PIVTH_1194); alcohol dehydrogenase, propanol-preferring: C4PIVTH_3795, C4PIVTH_3796.
(2-Naphthyl)methanol => 2-Naphthaldehyde. (2-Naphthyl)methanol + NAD+ <=> 2-Naphthaldehyde + NADH + H+ (R06927, EC 1.1.1.1). Catalysed by S-(hydroxymethyl)glutathione dehydrogenase / alcohol dehydrogenase: frmA; alcohol dehydrogenase, propanol-preferring: C4PIVTH_3795, C4PIVTH_3796.
